Organism: Halopseudomonas pachastrellae. Proteins placed by automatic annotation (unreviewed entries).

Other members. Genes: lspA (BXT89_04965, A0A1S8DHH0)

Pathway: lipoprotein biosynthesis (signal peptide cleavage) (protein modification) in Halopseudomonas pachastrellae.
